# Steroid biosynthesis - Corticium candelabrum
KEGG pathway cclm00100
Organism: Corticium candelabrum (Eukaryotes > Animals > other Metazoa > Poriferans)
Genes are placed on KEGG's reference pathway by orthology. The organism may not use every step.
Only part of this genome's gene assignments is listed here.
Class: Metabolism > Lipid metabolism

Reactions
  Cycloartenol => 24-Methylidenecycloartanol. Cycloartenol + S-Adenosyl-L-methionine <=> 24-Methylidenecycloartanol + S-Adenosyl-L-homocysteine (R07481, EC 2.1.1.41). Catalysed by sterol 24-C-methyltransferase: 134182813, 134183533, 134183534.
  4alpha-Methyl-5alpha-ergosta-8,14,24(28)-trien-3beta-ol => 4alpha-Methylfecosterol. 4alpha-Methyl-5alpha-ergosta-8,14,24(28)-trien-3beta-ol + NADPH + H+ <=> 4alpha-Methylfecosterol + NADP+ (R07483, EC 1.3.1.70). Catalysed by Delta14-sterol reductase: 134184382.
  trans,trans-Farnesyl diphosphate => Presqualene diphosphate. 2 trans,trans-Farnesyl diphosphate <=> Diphosphate + Presqualene diphosphate (R00702, EC 2.5.1.21). Catalysed by farnesyl-diphosphate farnesyltransferase: 134183779.
  Presqualene diphosphate => Squalene. Presqualene diphosphate + NADPH + H+ <=> Diphosphate + Squalene + NADP+ (R02872, EC 2.5.1.21). Catalysed by farnesyl-diphosphate farnesyltransferase: 134183779.
  Squalene => (S)-2,3-Epoxysqualene. Squalene + Oxygen + [Reduced NADPH---hemoprotein reductase] <=> (S)-2,3-Epoxysqualene + [Oxidized NADPH---hemoprotein reductase] + H2O (R02874, EC 1.14.14.17). Catalysed by squalene monooxygenase: 134184228.
  (S)-2,3-Epoxysqualene <=> Lanosterol (R03199, EC 5.4.99.7). Catalysed by lanosterol synthase: 134181049.
  4,4-Dimethyl-5alpha-cholesta-8,14,24-trien-3beta-ol => 14-Demethyllanosterol. 14-Demethyllanosterol + NADP+ <=> 4,4-Dimethyl-5alpha-cholesta-8,14,24-trien-3beta-ol + NADPH + H+ (R05639, EC 1.3.1.70). Catalysed by Delta14-sterol reductase: 134184382; Delta14-sterol reductase (lamin-B receptor): 134179484.
  14-Demethyllanosterol => 4alpha-Methylzymosterol-4-carboxylate. 14-Demethyllanosterol + 6 Ferrocytochrome b5 + 3 Oxygen + 6 H+ <=> 4alpha-Methylzymosterol-4-carboxylate + 6 Ferricytochrome b5 + 4 H2O (R07509, EC 1.14.18.9). Catalysed by methylsterol monooxygenase: 134193225.
  4alpha-Methylzymosterol => 4alpha-Carboxy-5alpha-cholesta-8,24-dien-3beta-ol. 4alpha-Methylzymosterol + 6 Ferrocytochrome b5 + 3 Oxygen + 6 H+ <=> 4alpha-Carboxy-5alpha-cholesta-8,24-dien-3beta-ol + 6 Ferricytochrome b5 + 4 H2O (R12403, EC 1.14.18.9). Catalysed by methylsterol monooxygenase: 134193225.
  Zymosterol => Fecosterol. S-Adenosyl-L-methionine + Zymosterol <=> S-Adenosyl-L-homocysteine + Fecosterol (R04427, EC 2.1.1.41). Catalysed by sterol 24-C-methyltransferase: 134182813, 134183533, 134183534.
